Tetrahydrofolate interconversion in Pseudodesulfovibrio profundus

Class: One-carbon metabolism. Proteins placed by automatic annotation (unreviewed entries).

Member: glycine hydroxymethyltransferase (EC 2.1.2.1). Genes: glyA (DPRO_2687, A0A2C8FAY4)
  (6R)-5,10-methylene-5,6,7,8-tetrahydrofolate + glycine + H2O = (6S)-5,6,7,8-tetrahydrofolate + L-serine [RHEA:15481]
Member: methylenetetrahydrofolate reductase (NADH) (EC 1.5.1.54); methylenetetrahydrofolate reductase [NAD(P)H] (EC 1.5.1.20). Genes: DPRO_0157 (A0A2C8F3P6)
  (6S)-5-methyl-5,6,7,8-tetrahydrofolate + NAD(+) = (6R)-5,10-methylene-5,6,7,8-tetrahydrofolate + NADH + H(+) [RHEA:19821]
Member: methylenetetrahydrofolate dehydrogenase (NADP(+)) (EC 1.5.1.5); methenyltetrahydrofolate cyclohydrolase (EC 3.5.4.9). Genes: folD (DPRO_2389, A0A2C8FA25)
  (6R)-5,10-methylene-5,6,7,8-tetrahydrofolate + NADP(+) = (6R)-5,10-methenyltetrahydrofolate + NADPH [RHEA:22812]
  (6R)-5,10-methenyltetrahydrofolate + H2O = (6R)-10-formyltetrahydrofolate + H(+) [RHEA:23700]
